Protein modification > phosphorylation > CMGC protein kinase superfamily
Petunia axillaris, MapMan bin assignment (PLAZA 5.0)

Identifier: 18.4.3
Parent bin: Protein modification > phosphorylation
Child terms with annotated genes: Protein modification > phosphorylation > CMGC protein kinase superfamily > CDK protein kinase families (26); Protein modification > phosphorylation > CMGC protein kinase superfamily > protein kinase (CLK/LAMMER) (4); Protein modification > phosphorylation > CMGC protein kinase superfamily > protein kinase (DYRK) (5); Protein modification > phosphorylation > CMGC protein kinase superfamily > protein kinase (GSK) (9); Protein modification > phosphorylation > CMGC protein kinase superfamily > protein kinase (SRPK) (4); Protein modification > phosphorylation > CMGC protein kinase superfamily > protein kinase (MAPK) (18); Protein modification > phosphorylation > CMGC protein kinase superfamily > protein kinase (RCK) (3); Protein modification > phosphorylation > CMGC protein kinase superfamily > protein kinase (STN) (2); Protein modification > phosphorylation > CMGC protein kinase superfamily > CK-II protein kinase heterodimer (8)

Protein modification > phosphorylation > CMGC protein kinase superfamily > CDK protein kinase families (26):
Peaxi162Scf00011g00157, Peaxi162Scf00025g03312, Peaxi162Scf00059g01716, Peaxi162Scf00069g00143, Peaxi162Scf00074g02034, Peaxi162Scf00078g00249, Peaxi162Scf00089g00024, Peaxi162Scf00106g00514, Peaxi162Scf00128g00930, Peaxi162Scf00132g00020, Peaxi162Scf00225g00047, Peaxi162Scf00231g00328, Peaxi162Scf00274g00119, Peaxi162Scf00360g00124, Peaxi162Scf00371g00071, Peaxi162Scf00374g00620, Peaxi162Scf00386g00224, Peaxi162Scf00449g00821, Peaxi162Scf00451g00045, Peaxi162Scf00526g00822, Peaxi162Scf00699g00210, Peaxi162Scf00699g00415, Peaxi162Scf00961g00415, Peaxi162Scf01101g00007, Peaxi162Scf01122g00017,
Peaxi162Scf01363g00027

Protein modification > phosphorylation > CMGC protein kinase superfamily > protein kinase (CLK/LAMMER) (4):
Peaxi162Scf00801g00048, Peaxi162Scf00039g00818, Peaxi162Scf00089g01227, Peaxi162Scf00128g00447

Protein modification > phosphorylation > CMGC protein kinase superfamily > protein kinase (DYRK) (5):
Peaxi162Scf00171g00735 Peaxi162Scf00516g00432 Peaxi162Scf00382g00219 Peaxi162Scf00643g00647 Peaxi162Scf00825g00311

Protein modification > phosphorylation > CMGC protein kinase superfamily > protein kinase (GSK) (9):
Peaxi162Scf00011g01437, Peaxi162Scf00021g01018, Peaxi162Scf00071g00316, Peaxi162Scf00162g00415, Peaxi162Scf00357g00424, Peaxi162Scf00469g00529, Peaxi162Scf00700g00530, Peaxi162Scf00734g00047, Peaxi162Scf00959g00413

Protein modification > phosphorylation > CMGC protein kinase superfamily > protein kinase (SRPK) (4):
Peaxi162Scf00121g02438, Peaxi162Scf00146g00411, Peaxi162Scf00150g00711, Peaxi162Scf00580g00011

Protein modification > phosphorylation > CMGC protein kinase superfamily > protein kinase (MAPK) (18):
Peaxi162Scf00095g00913, Peaxi162Scf00111g01233, Peaxi162Scf00020g01120, Peaxi162Scf00418g00085, Peaxi162Scf00253g01128, Peaxi162Scf02118g00003, Peaxi162Scf00573g00063, Peaxi162Scf00075g01236, Peaxi162Scf00483g00011, Peaxi162Scf00159g00911, Peaxi162Scf00074g01831, Peaxi162Scf00191g01424, Peaxi162Scf00285g00006, Peaxi162Scf00571g00036, Peaxi162Scf00207g00033, Peaxi162Scf00616g00315, Peaxi162Scf00028g00182, Peaxi162Scf00111g00027

Protein modification > phosphorylation > CMGC protein kinase superfamily > protein kinase (RCK) (3):
Peaxi162Scf00045g00542, Peaxi162Scf00408g00843, Peaxi162Scf01312g00070

Protein modification > phosphorylation > CMGC protein kinase superfamily > protein kinase (STN) (2):
Peaxi162Scf00004g00138, Peaxi162Scf00146g01123

Protein modification > phosphorylation > CMGC protein kinase superfamily > CK-II protein kinase heterodimer (8):
Peaxi162Scf00190g00611, Peaxi162Scf00365g00095, Peaxi162Scf00103g01213, Peaxi162Scf00790g00017, Peaxi162Scf00423g00816, Peaxi162Scf01052g00322, Peaxi162Scf00264g00324, Peaxi162Scf00793g00362
